# Ether lipid metabolism - Apteryx rowi (Okarito brown kiwi)
KEGG pathway arow00565
Organism: Apteryx rowi (Okarito brown kiwi) (Eukaryotes > Animals > Birds > Palaeognathae)
The steps and any description are KEGG's general ones. This genome's genes are matched to them by orthology.
Class: Metabolism > Lipid metabolism

Sulfoglycolipids biosynthesis, ceramide/1-alkyl-2-acylglycerol => sulfatide/seminolipid (module M00067, complete in this genome):
1) N-Acylsphingosine => Galactosylceramide. UDP-alpha-D-galactose + N-Acylsphingosine <=> UDP + Galactosylceramide (R01500, EC 2.4.1.47). Catalysed by ceramide galactosyltransferase: 112977284, 112967517, 112974891.
2) Galactosylceramide => Sulfatide. 3'-Phosphoadenylyl sulfate + Galactosylceramide <=> Adenosine 3',5'-bisphosphate + Sulfatide (R04017, EC 2.8.2.11). Catalysed by galactosylceramide sulfotransferase: GAL3ST1 (112971304).
3) New starting compound: 1-Alkyl-2-acylglycerol => Galactosyl-1-alkyl-2-acylglycerol. 1-Alkyl-2-acylglycerol + UDP-alpha-D-galactose <=> Galactosyl-1-alkyl-2-acylglycerol + UDP (R10804, EC 2.4.1.47). Catalysed by ceramide galactosyltransferase: 112977284, 112967517, 112974891.
4) Galactosyl-1-alkyl-2-acylglycerol => Seminolipid. 3'-Phosphoadenylyl sulfate + Galactosyl-1-alkyl-2-acylglycerol <=> Adenosine 3',5'-bisphosphate + Seminolipid (R10805, EC 2.8.2.11). Catalysed by galactosylceramide sulfotransferase: GAL3ST1.

Further reactions:
O-1-Alk-1-enyl-2-acyl-sn-glycero-3-phosphoethanolamine => 1-(1-Alkenyl)-sn-glycero-3-phosphoethanolamine. O-1-Alk-1-enyl-2-acyl-sn-glycero-3-phosphoethanolamine + H2O <=> 1-(1-Alkenyl)-sn-glycero-3-phosphoethanolamine + Carboxylate (R07379, EC 3.1.1.4). Catalysed by secretory phospholipase A2: PLA2G12B (112969804), PLA2G10 (112964148), PLA2G1B (112970655), PLA2G12A (112972465), 112966863, 112966864, 112966865, 112974031; phospholipase B1, membrane-associated: PLB1 (112962904); cytosolic phospholipase A2: 112964020, 112964026, 112964030, 112964031, 112964046, 112964047, 112964048, 112964049, 112964063, PLA2G4A (112964574); calcium-independent phospholipase A2: PLA2G6 (112969341).
1-(1-Alkenyl)-sn-glycero-3-phosphoethanolamine => 1-(1-Alkenyl)-sn-glycerol. 1-(1-Alkenyl)-sn-glycero-3-phosphoethanolamine + H2O <=> 1-(1-Alkenyl)-sn-glycerol + Ethanolamine phosphate (R07380, EC 3.1.4.-). Catalysed by ectonucleotide pyrophosphatase/phosphodiesterase family member 6: ENPP6 (112976404).
1-(1-Alkenyl)-sn-glycero-3-phosphoethanolamine => 1-(1-Alkenyl)-sn-glycero-3-phosphate. 1-(1-Alkenyl)-sn-glycero-3-phosphoethanolamine + H2O <=> 1-(1-Alkenyl)-sn-glycero-3-phosphate + Ethanolamine (R07388, EC 3.1.4.39). Catalysed by ectonucleotide pyrophosphatase/phosphodiesterase family member 2: ENPP2 (112960951); lysophospholipase D: GDPD1 (112968820).
O-1-Alk-1-enyl-2-acyl-sn-glycero-3-phosphoethanolamine <=> 1-Alkenyl-2-acylglycerol. O-1-Alk-1-enyl-2-acyl-sn-glycero-3-phosphoethanolamine + CMP <=> 1-Alkenyl-2-acylglycerol + CDP-ethanolamine (R07384, EC 2.7.8.1). Catalysed by ethanolaminephosphotransferase: 112965441, SELENOI (112962126); choline/ethanolamine phosphotransferase: CEPT1 (112965104).
O-1-Alk-1-enyl-2-acyl-sn-glycero-3-phosphoethanolamine => 2-Acyl-1-(1-alkenyl)-sn-glycero-3-phosphate. O-1-Alk-1-enyl-2-acyl-sn-glycero-3-phosphoethanolamine + H2O <=> 2-Acyl-1-(1-alkenyl)-sn-glycero-3-phosphate + Ethanolamine (R07385, EC 3.1.4.4). Catalysed by phospholipase D1/2: PLD1 (112963539); phospholipase D3/4: PLD4 (112970980), PLD3 (112960995).
1-Alkyl-2-acetyl-sn-glycerol => 2-Acetyl-1-alkyl-sn-glycero-3-phosphocholine. CDP-choline + 1-Alkyl-2-acetyl-sn-glycerol <=> CMP + 2-Acetyl-1-alkyl-sn-glycero-3-phosphocholine (R04321, EC 2.7.8.2). Catalysed by diacylglycerol cholinephosphotransferase: CHPT1 (112974685); choline/ethanolamine phosphotransferase: CEPT1.
2-Acetyl-1-alkyl-sn-glycero-3-phosphocholine => 1-Organyl-2-lyso-sn-glycero-3-phosphocholine. 2-Acetyl-1-alkyl-sn-glycero-3-phosphocholine + H2O <=> 1-Organyl-2-lyso-sn-glycero-3-phosphocholine + Acetate (R04452, EC 3.1.1.47). Catalysed by platelet-activating factor acetylhydrolase: PAFAH2 (112964407), PLA2G7 (112962865); platelet-activating factor acetylhydrolase IB subunit alpha: PAFAH1B1 (112968235); platelet-activating factor acetylhydrolase IB subunit beta/gamma: PAFAH1B2 (112962076).
1-Organyl-2-lyso-sn-glycero-3-phosphocholine => 2-Acetyl-1-alkyl-sn-glycero-3-phosphocholine. Acetyl-CoA + 1-Organyl-2-lyso-sn-glycero-3-phosphocholine <=> CoA + 2-Acetyl-1-alkyl-sn-glycero-3-phosphocholine (R03437, EC 2.3.1.67). Catalysed by lysophosphatidylcholine acyltransferase / lyso-PAF acetyltransferase: LPCAT1 (112971806), LPCAT2 (112967564).
1-Organyl-2-lyso-sn-glycero-3-phosphocholine => 1-Radyl-2-acyl-sn-glycero-3-phosphocholine. Acyl-CoA + 1-Organyl-2-lyso-sn-glycero-3-phosphocholine <=> CoA + 1-Radyl-2-acyl-sn-glycero-3-phosphocholine (R03438, EC 2.3.1.23). Catalysed by lysophosphatidylcholine acyltransferase / lyso-PAF acetyltransferase: LPCAT1, LPCAT2.
1-Radyl-2-acyl-sn-glycero-3-phosphocholine => 1-Organyl-2-lyso-sn-glycero-3-phosphocholine. 1-Radyl-2-acyl-sn-glycero-3-phosphocholine + H2O <=> 1-Organyl-2-lyso-sn-glycero-3-phosphocholine + Carboxylate (R07387, EC 3.1.1.4). Catalysed by secretory phospholipase A2: PLA2G12B, PLA2G10, PLA2G1B, PLA2G12A, 112966863, 112966864, 112966865, 112974031; phospholipase B1, membrane-associated: PLB1; cytosolic phospholipase A2: 112964020, 112964026, 112964030, 112964031, 112964046, 112964047, 112964048, 112964049, 112964063, PLA2G4A; calcium-independent phospholipase A2: PLA2G6.
2-Acyl-1-alkyl-sn-glycero-3-phosphate => 1-Alkyl-2-acylglycerol. 2-Acyl-1-alkyl-sn-glycero-3-phosphate + H2O <=> 1-Alkyl-2-acylglycerol + Orthophosphate (R04162, EC 3.1.3.4). Catalysed by phospholipid phosphatase: PLPP1 (112964502), PLPP3 (112972833), PLPP2 (112973892).
1-Alkyl-2-acylglycerol => 1-Alkyl-2-acylglycerophosphoethanolamine. CDP-ethanolamine + 1-Alkyl-2-acylglycerol <=> CMP + 1-Alkyl-2-acylglycerophosphoethanolamine (R06364, EC 2.7.8.1). Catalysed by ethanolaminephosphotransferase: 112965441, SELENOI; choline/ethanolamine phosphotransferase: CEPT1.
1-Alkyl-2-acylglycerophosphoethanolamine => O-1-Alk-1-enyl-2-acyl-sn-glycero-3-phosphoethanolamine. 1-Alkyl-2-acylglycerophosphoethanolamine + 2 Ferrocytochrome b5 + Oxygen + 2 H+ <=> O-1-Alk-1-enyl-2-acyl-sn-glycero-3-phosphoethanolamine + 2 Ferricytochrome b5 + 2 H2O (R04571, EC 1.14.19.77). Catalysed by plasmanylethanolamine desaturase: 112960775.
1-Alkyl-2-acylglycerol => 1-Radyl-2-acyl-sn-glycero-3-phosphocholine. 1-Alkyl-2-acylglycerol + CDP-choline <=> 1-Radyl-2-acyl-sn-glycero-3-phosphocholine + CMP (R07389, EC 2.7.8.2). Catalysed by diacylglycerol cholinephosphotransferase: CHPT1; choline/ethanolamine phosphotransferase: CEPT1.
Acylglycerone phosphate => O-Alkylglycerone phosphate. Acylglycerone phosphate + Long-chain alcohol <=> O-Alkylglycerone phosphate + Long-chain acid anion (R04311, EC 2.5.1.26). Catalysed by alkyldihydroxyacetonephosphate synthase: AGPS (112970605).

Modules complete in this genome:
Sulfoglycolipids biosynthesis, ceramide/1-alkyl-2-acylglycerol => sulfatide/seminolipid (M00067)
